A KEGG organism pathway
Organism: Streptomyces angustmyceticus (Prokaryotes > Bacteria > Actinomycetota > Streptomyces)
Projected from a reference pathway through KEGG orthologs, so not all of it need apply to this organism.

Reaction sequence 1:
Step 1: D-Galactose <=> alpha-D-Galactose (R10619, EC 5.1.3.3). Catalysed by aldose 1-epimerase: K7396_18945, K7396_24915.
Step 2: alpha-D-Galactose => alpha-D-Galactose 1-phosphate. ATP + alpha-D-Galactose <=> ADP + alpha-D-Galactose 1-phosphate (R01092, EC 2.7.1.6). Catalysed by galactokinase: K7396_05680, galK (K7396_21645).
Step 3: alpha-D-Galactose 1-phosphate + UDP-glucose <=> UDP-alpha-D-galactose + D-Glucose 1-phosphate. UDP-glucose + alpha-D-Galactose 1-phosphate <=> D-Glucose 1-phosphate + UDP-alpha-D-galactose (R00955, EC 2.7.7.12). Catalysed by UDPglucose--hexose-1-phosphate uridylyltransferase: galT (K7396_21635).
Step 4: UDP-alpha-D-galactose <=> UDP-glucose. UDP-glucose <=> UDP-alpha-D-galactose (R00291, EC 5.1.3.2). Catalysed by UDP-glucose 4-epimerase: K7396_19425, galE (K7396_21640), galE (K7396_22420), K7396_33320.

Further reactions:
  D-Galactonate => 2-Dehydro-3-deoxy-D-galactonate. D-Galactonate <=> 2-Dehydro-3-deoxy-D-galactonate + H2O (R03033, EC 4.2.1.6). Catalysed by galactonate dehydratase: dgoD (K7396_25100).
  D-Tagatose 6-phosphate <=> D-Tagatose 1,6-bisphosphate. D-Tagatose 6-phosphate + ATP <=> D-Tagatose 1,6-bisphosphate + ADP (R03236, EC 2.7.1.11). Catalysed by ATP-dependent phosphofructokinase / diphosphate-dependent phosphofructokinase: K7396_11240, K7396_26340, K7396_02090.
  Lactose => alpha-D-Glucose + D-Galactose. Lactose + H2O <=> alpha-D-Glucose + D-Galactose (R01678, EC 3.2.1.23). Catalysed by beta-galactosidase: K7396_05585.
  alpha-D-Glucose <=> alpha-D-Glucose 6-phosphate. ATP + alpha-D-Glucose <=> ADP + alpha-D-Glucose 6-phosphate (R01786, EC 2.7.1.2). Catalysed by glucokinase: K7396_07675, K7396_14955, K7396_26305, K7396_30065.
  Galactan => D-Galactose. Galactan + H2O <=> D-Galactose + Galactan (R01105, EC 3.2.1.23). Catalysed by beta-galactosidase: K7396_05585; beta-galactosidase: K7396_21655, K7396_26900, K7396_33100.
  alpha-D-Galactosyl-(1->3)-1D-myo-inositol <=> D-Galactose + myo-Inositol. alpha-D-Galactosyl-(1->3)-1D-myo-inositol + H2O <=> myo-Inositol + D-Galactose (R01194, EC 3.2.1.22). Catalysed by alpha-galactosidase: K7396_08445, K7396_30075, K7396_30825.
  Raffinose => Sucrose. Raffinose + H2O <=> D-Galactose + Sucrose (R01103, EC 3.2.1.22). Catalysed by alpha-galactosidase: K7396_08445, K7396_30075, K7396_30825.
  Sucrose => D-Glucose + D-Fructose. Sucrose + H2O <=> D-Fructose + D-Glucose (R00801, EC 3.2.1.20). Catalysed by alpha-glucosidase: K7396_08280, K7396_25780, K7396_25800, K7396_31125, K7396_34915.
  Melibiose => D-Galactose + D-Glucose. Melibiose + H2O <=> D-Galactose + D-Glucose (R01101, EC 3.2.1.22). Catalysed by alpha-galactosidase: K7396_08445, K7396_30075, K7396_30825.
  Stachyose => D-Galactose + Raffinose. Stachyose + H2O <=> Raffinose + D-Galactose (R03634, EC 3.2.1.22). Catalysed by alpha-galactosidase: K7396_08445, K7396_30075, K7396_30825.
  D-Gal alpha 1->6D-Gal alpha 1->6D-Glucose => Melibiose + D-Galactose. D-Gal alpha 1->6D-Gal alpha 1->6D-Glucose + H2O <=> D-Galactose + Melibiose (R05549, EC 3.2.1.22). Catalysed by alpha-galactosidase: K7396_08445, K7396_30075, K7396_30825.
  D-Glucose 1-phosphate <=> UDP-glucose. UTP + D-Glucose 1-phosphate <=> Diphosphate + UDP-glucose (R00289, EC 2.7.7.9). Catalysed by UTP--glucose-1-phosphate uridylyltransferase: galU (K7396_21245).
  3-beta-D-Galactosyl-sn-glycerol <=> Glycerol + D-Galactose. 3-beta-D-Galactosyl-sn-glycerol + H2O <=> D-Galactose + Glycerol (R01104, EC 3.2.1.22). Catalysed by alpha-galactosidase: K7396_08445, K7396_30075, K7396_30825.
  Epimelibiose <=> D-Mannose + D-Galactose. Epimelibiose + H2O <=> D-Mannose + D-Galactose (R01329, EC 3.2.1.22). Catalysed by alpha-galactosidase: K7396_08445, K7396_30075, K7396_30825.
  Melibiitol <=> D-Sorbitol + D-Galactose. Melibiitol + H2O <=> D-Sorbitol + D-Galactose (R02926, EC 3.2.1.22). Catalysed by alpha-galactosidase: K7396_08445, K7396_30075, K7396_30825.

This pathway is Galactose metabolism - Streptomyces angustmyceticus.
KEGG pathway sanu00052
Class: Metabolism > Carbohydrate metabolism

Modules complete in this genome:
  Galactose degradation, Leloir pathway, galactose => alpha-D-glucose-1P (M00632)
  UDP-Gal biosynthesis, Gal => UDP-Gal (M00554)
